Organism: Rubrobacter xylanophilus DSM 9941, genome GCF_000014185.1 (Actinomycetota); 1 of 37 orthologous groups of one pathway present.

- MltE, Lytic murein transglycosylase or regulatory protein (may contain LysM/invasin domain), includes type III secretion system proteins IagB/IpgF/YsaH (COG0741): RXYL_RS10155 (WP_011564984.1, 166 aa)
Not found in this genome: FlgN (COG3418), LcrH (COG6021), LcrQ (COG6030), SctA (COG6009), SctB (COG6010), SctD (COG6011), SctE (COG5613), SctF (COG6012), SctG (COG3126), SctI (COG6013), SctJ (COG4669), SctK (COG6014), SctL (COG1317), SctN (COG1157), SctO (COG6015), SctP (COG6016), SctQ (COG1886), SctR (COG4790), SctS (COG4794), SctT (COG4791), SctU (COG4792), SctV (COG4789), SctW (COG6017), SycN (COG6023), TyeA (COG6024), YlqH (COG2257), YopE (COG6025), YopH (COG5599), YopM (COG4886), YopP (COG6026), YopR (COG6028), YopT (COG6029), YscB (COG6020), YscE (COG6019), YscG (COG6018), YscX (COG6022)

Pathway or system: Type III secretion system.
